# Protein homeostasis > ubiquitin-proteasome system > 26S proteasome > 20S core particle > alpha-type components > component alpha type-3

Organism: Davidia involucrata
Source: MapMan bin assignment (PLAZA 5.0)

Genes assigned to this bin (3):
- Dinv15071
- Dinv15376
- Dinv31194

Identifier: 19.2.5.1.1.3
Parent bin: Protein homeostasis > ubiquitin-proteasome system > 26S proteasome > 20S core particle > alpha-type components
